Mureine biosynthesis in Desulfobulbus oralis HOT041ORNL

Genome GCF_002952055.1 (Thermodesulfobacteriota); 11 of 11 orthologous groups present.

- MurA, UDP-N-acetylglucosamine enolpyruvyl transferase (COG0766; EC 2.5.1.7): CAY53_RS11015 (WP_104937138.1, 436 aa)
  phosphoenolpyruvate + UDP-N-acetyl-alpha-D-glucosamine = UDP-N-acetyl-3-O-(1-carboxyvinyl)-alpha-D-glucosamine + phosphate
- MurB, UDP-N-acetylmuramate dehydrogenase (COG0812; 1.3.1.98): CAY53_RS01405 (WP_104935627.1, 308 aa)
  UDP-N-acetyl-alpha-D-muramate + NADP(+) = UDP-N-acetyl-3-O-(1-carboxyvinyl)-alpha-D-glucosamine + NADPH + H(+)
- MurC, UDP-N-acetylmuramate-alanine ligase (COG0773; EC 6.3.2.8): CAY53_RS01410 (WP_104935628.1, 462 aa), CAY53_RS10515 (WP_104937066.1, 483 aa)
  UDP-N-acetyl-alpha-D-muramate + L-alanine + ATP = UDP-N-acetyl-alpha-D-muramoyl-L-alanine + ADP + phosphate + H(+)
- MurD, UDP-N-acetylmuramoylalanine-D-glutamate ligase (COG0771; EC 6.3.2.9): CAY53_RS01420 (WP_104935630.1, 462 aa)
  UDP-N-acetyl-alpha-D-muramoyl-L-alanine + D-glutamate + ATP = UDP-N-acetyl-alpha-D-muramoyl-L-alanyl-D-glutamate + ADP + phosphate + H(+)
- MurE, UDP-N-acetylmuramyl tripeptide synthase (COG0769; EC 6.3.2.13): CAY53_RS01430 (WP_181040348.1, 1019 aa)
  UDP-N-acetyl-alpha-D-muramoyl-L-alanyl-D-glutamate + meso-2,6-diaminopimelate + ATP = UDP-N-acetyl-alpha-D-muramoyl-L-alanyl-gamma-D-glutamyl-meso-2,6-diaminopimelate + ADP + phosphate + H(+)
- MurF, UDP-N-acetylmuramyl pentapeptide synthase (COG0770; EC 6.3.2.10): CAY53_RS01430 (WP_181040348.1, 1019 aa)
  UDP-N-acetyl-alpha-D-muramoyl-L-alanyl-gamma-D-glutamyl-L-lysine + D-alanyl-D-alanine + ATP = UDP-N-acetyl-alpha-D-muramoyl-L-alanyl-gamma-D-glutamyl-L-lysyl-D-alanyl-D-alanine + ADP + phosphate + H(+)
- Rfe, UDP-N-acetylmuramyl pentapeptide phosphotransferase/UDP-N-acetylglucosamine-1-phosphate transferase (COG0472; EC 2.7.8.13): CAY53_RS01425 (WP_104935631.1, 359 aa)
  UDP-N-acetyl-alpha-D-muramoyl-L-alanyl-gamma-D-glutamyl-L-lysyl-D-alanyl-D-alanine + di-trans,octa-cis-undecaprenyl phosphate = Mur2Ac(oyl-L-Ala-gamma-D-Glu-L-Lys-D-Ala-D-Ala)-di-trans,octa-cis-undecaprenyl diphosphate + UMP
- MurG, UDP-N-acetylglucosamine:LPS N-acetylglucosamine transferase (COG0707; EC 2.4.1.227): CAY53_RS01415 (WP_104935629.1, 363 aa)
  Mur2Ac(oyl-L-Ala-gamma-D-Glu-L-Lys-D-Ala-D-Ala)-di-trans,octa-cis-undecaprenyl diphosphate + UDP-N-acetyl-alpha-D-glucosamine = beta-D-GlcNAc-(1->4)-Mur2Ac(oyl-L-Ala-gamma-D-Glu-L-Lys-D-Ala-D-Ala)-di-trans,octa-cis-undecaprenyl diphosphate + UDP + H(+)
- MurI, Glutamate racemase (COG0796; EC 5.1.1.3): CAY53_RS08140 (WP_104936691.1, 262 aa)
  L-glutamate = D-glutamate
- DdlA, D-alanine-D-alanine ligase (COG1181; EC 6.3.2.4): CAY53_RS01380 (WP_281261037.1, 318 aa)
  2 D-alanine + ATP = D-alanyl-D-alanine + ADP + phosphate + H(+)
- Alr, Alanine racemase (COG0787; EC 5.1.1.1): CAY53_RS03920 (WP_104936024.1, 374 aa)
  L-alanine = D-alanine
